Ligand: O24583
Organism: Zea mays

Receptors in cell-cell communication lists:
A0A3L6DKI1: listed by PlantPhoneDB; from orthologs
B6TD92: listed by PlantPhoneDB; from orthologs
LOC100282960: listed by PlantPhoneDB; from orthologs